Pentose and glucuronate interconversions in Faecalicatena orotica (metagenomic species pangenome msp_1948)
Subsystem of Gut microbiome atlas model msp_1948, a genome-scale metabolic model of Faecalicatena orotica (metagenomic species pangenome msp_1948). It holds 20 reactions.
The model file names no subsystems; reactions are grouped by the subsystem or pathway that their identifiers have in BiGG, VMH, KEGG or MetaCyc, so a group may be only a fragment of its pathway.

1. UTP:alpha-D-glucose-1-phosphate uridylyltransferase (rxn00213), EC 2.7.7.9
   UTP + Glucose-1-phosphate <-> PPi + UDP-glucose  (cytosol)

2. UDPglucose:NAD+ oxidoreductase (rxn00211), EC 1.1.1.22
   H2O + 2 NAD + UDP-glucose -> 2 NADH + 3 H+ + UDPglucuronate  (cytosol)

3. D-xylose:NADP+ 1-oxidoreductase (rxn01042), EC 1.1.1.179
   NADP + Xylose <-> NADPH + H+ + D-Xylonolactone  (cytosol)

4. D-Xylose ketol-isomerase (rxn01044), EC 5.3.1.5
   Xylose <-> D-Lyxulose  (cytosol)

5. ATP:D-xylulose 5-phosphotransferase (rxn01199), EC 2.7.1.17
   ATP + D-Lyxulose -> ADP + D-Xylulose5-phosphate  (cytosol)

6. L-ribulose-5-phosphate 4-epimerase (rxn04082), EC 5.1.3.4
   L-ribulose-5-phosphate <-> D-Xylulose5-phosphate  (cytosol)

7. D-Lyxose ketol-isomerase (rxn01386), EC 5.3.1.15
   D-Lyxulose <-> D-Lyxose  (cytosol)

8. ATP:D-ribulose 5-phosphotransferase (rxn01114), EC 2.7.1.16, 2.7.1.47
   ATP + D-Ribulose -> ADP + D-Ribulose5-phosphate  (cytosol)

9. D-Altronate hydro-lyase (rxn01122), EC 4.2.1.7
   D-Altronate -> H2O + 2-keto-3-deoxygluconate  (cytosol)

10. 2-Dehydro-3-deoxy-D-gluconate:NAD+ 5-oxidoreductase (rxn01124), EC 1.1.1.125, 1.1.1.127
   NADH + H+ + 2,5-Diketo-3-deoxy-D-gluconate -> NAD + 2-keto-3-deoxygluconate  (cytosol)

11. L-Arabinose ketol-isomerase (rxn01292), EC 5.3.1.4
   L-Arabinose <-> L-Ribulose  (cytosol)

12. ATP:L-ribulose 5-phosphotransferase (rxn01763), EC 2.7.1.16
   ATP + L-Ribulose -> ADP + L-ribulose-5-phosphate  (cytosol)

13. L-ribulose-5-phosphate 3-epimerase (rxn02321), EC 5.1.3.22, 5.-.-.-
   L-ribulose-5-phosphate <-> L-Xylulose 5-phosphate  (cytosol)

14. ATP:L-rhamnulose 1-phosphotransferase (rxn01390), EC 2.7.1.5
   ATP + L-Lyxulose <-> ADP + L-Xylulose 1-phosphate  (cytosol)

15. D-Galacturonate ketol-isomerase (rxn01457), EC 5.3.1.12
   D-Galacturonate <-> D-Tagaturonate  (cytosol)

16. D-Altronate:NAD+ 3-oxidoreductase (rxn01857), EC 1.1.1.58
   NAD + D-Altronate <-> NADH + H+ + D-Tagaturonate  (cytosol)

17. CTP:D-ribitol-5-phosphate cytidylyltransferase (rxn02089), EC 2.7.7.40
   CTP + Ribitol 5-phosphate <-> PPi + CDP-ribitol  (cytosol)

18. D-mannonate hydro-lyase (rxn03885), EC 4.2.1.8
   D-Mannonate -> H2O + 2-keto-3-deoxygluconate  (cytosol)

19. beta-D-Glucuronoside glucuronosohydrolase (rxn06005), EC 3.2.1.31
   H2O + Glucuronide -> Alcohol + Glucuronate  (cytosol)

20. D-Glucuronate ketol-isomerase (rxn01080), EC 5.3.1.12
   Glucuronate <-> D-Fructuronate  (cytosol)